Serine biosynthesis in Lactobacillus acidophilus NCFM

Genome GCF_000011985.1 (Bacilli); 1 of 4 orthologous groups present.

- GlyA, Glycine/serine hydroxymethyltransferase (COG0112; EC 2.1.2.1): LBA_RS01255 (WP_003548972.1, 411 aa)
Not found in this genome: SerA (COG0111), SerC (COG1932), SerB (COG0560)
